KBase model GCF_000153405.2: Cysteine and methionine metabolism
Organism: Psychromonas sp. CNPT3
12 reactions and 8 genes.
The model file names no subsystems; reactions are grouped by the subsystem or pathway that their identifiers have in BiGG, VMH, KEGG or MetaCyc, so a group may be only a fragment of its pathway.

1. acetyl-CoA:L-serine O-acetyltransferase, EC 2.3.1.30
   Acetyl-CoA + L-Serine → CoA + O-Acetyl-L-serine  (cytosol)
   Genes: PCNPT3_RS02455

2. O3-acetyl-L-serine:hydrogen-sulfide 2-amino-2-carboxyethyltransferase, EC 2.5.1.47, 2.5.1.65
   H2S + O-Acetyl-L-serine → Acetate + L-Cysteine  (cytosol)
   Genes: PCNPT3_RS07315

3. S-Adenosyl-L-homocysteine homocysteinylribohydrolase, EC 3.2.2.9
   H2O + S-Adenosyl-homocysteine ⇌ Adenine + S-Ribosylhomocysteine  (cytosol)
   Genes: PCNPT3_RS09095

4. Methylthioadenosine methylthioribohydrolase, EC 3.2.2.16, 3.2.2.9
   H2O + 5-Methylthioadenosine ⇌ Adenine + 5-Methylthio-D-ribose  (cytosol)
   Genes: PCNPT3_RS09095

5. Acetyl-CoA:L-homoserine O-acetyltransferase, EC 2.3.1.31
   Acetyl-CoA + L-Homoserine → CoA + O-Acetyl-L-homoserine  (cytosol)

6. O-acetyl-L-homoserine acetate-lyase (L-homocysteine forming)
   H2S2O3 + O-Acetyl-L-homoserine + trdrd → Acetate + H+ + Sulfite + Homocysteine + trdox  (cytosol)
   Genes: PCNPT3_RS10210

7. 5-Methyltetrahydrofolate:L-homocysteine S-methyltransferase, EC 2.1.1.13
   Homocysteine + 5-Methyltetrahydrofolate → L-Methionine + Tetrahydrofolate  (cytosol)

8. ATP:L-methionine S-adenosyltransferase, EC 2.5.1.6
   H2O + ATP + L-Methionine → Phosphate + PPi + S-Adenosyl-L-methionine + H+  (cytosol)
   Genes: PCNPT3_RS01925

9. S-adenosyl-L-methionine carboxy-lyase [(5-deoxy-5-adenosyl)(3-aminopropyl)methylsulfonium-forming], EC 4.1.1.50
   S-Adenosyl-L-methionine + H+ → CO2 + S-Adenosylmethioninamine  (cytosol)
   Genes: PCNPT3_RS11455

10. S-Adenosylmethioninamine:putrescine 3-aminopropyltransferase, EC 2.5.1.16
   Putrescine + S-Adenosylmethioninamine → H+ + 5-Methylthioadenosine + Spermidine  (cytosol)
   Genes: PCNPT3_RS04385

11. L-methionine:oxidized-thioredoxin S-oxidoreductase, EC 1.8.4.13, 1.8.4.14
   H2O + L-Methionine + trdox ⇌ L-Methionine S-oxide + trdrd  (cytosol)
   Genes: PCNPT3_RS04640

12. O-acetyl-L-homoserine:hydrogen sulfide S-(3-amino-3-carboxypropyl)transferase, EC 2.5.1.49, 4.2.99.10
   H2S + O-Acetyl-L-homoserine → Acetate + Homocysteine  (cytosol)
   Genes: PCNPT3_RS10210

Genes: PCNPT3_RS02455, PCNPT3_RS09095, PCNPT3_RS07315, PCNPT3_RS10210, PCNPT3_RS01925, PCNPT3_RS04640, PCNPT3_RS04385, PCNPT3_RS11455